Protein ubiquitination in Amazona aestiva

Class: Protein modification. Proteins placed by automatic annotation (unreviewed entries).

Member: non-specific serine/threonine protein kinase (EC 2.7.11.1). Genes: AAES_59536 (A0A0Q3PQW2)
  L-seryl-[protein] + ATP = O-phospho-L-seryl-[protein] + ADP + H(+) [RHEA:17989]
  L-threonyl-[protein] + ATP = O-phospho-L-threonyl-[protein] + ADP + H(+) [RHEA:46608]
Member: [histone H3]-trimethyl-L-lysine(9) demethylase (EC 1.14.11.66). Genes: AAES_66535 (A0A0Q3Q3P7)
  N(6),N(6),N(6)-trimethyl-L-lysyl(9)-[histone H3] + 2 2-oxoglutarate + 2 O2 = N(6)-methyl-L-lysyl(9)-[histone H3] + 2 formaldehyde + 2 succinate + 2 CO2 [RHEA:60200]
Other members. Genes: AAES_164856 (A0A0Q3LTI5), AAES_165102 (A0A0Q3LTN4), AAES_157461 (A0A0Q3LV54), AAES_154935 (A0A0Q3LVN2), AAES_169688 (A0A0Q3LVZ2), AAES_142324 (A0A0Q3LYZ4), AAES_140263 (A0A0Q3LZU9), AAES_138797 (A0A0Q3M087), AAES_137726 (A0A0Q3M0R1), AAES_130683 (A0A0Q3M2M2), AAES_238101 (A0A0Q3M3F3), AAES_116004 (A0A0Q3M6V8), AAES_115026 (A0A0Q3M750), AAES_230310 (A0A0Q3M7E6), AAES_112436 (A0A0Q3M8F3), AAES_107716 (A0A0Q3M9H0), AAES_110104 (A0A0Q3M9M6), AAES_104712 (A0A0Q3MA40), AAES_101373 (A0A0Q3MAH7), AAES_98908 (A0A0Q3MBR5), AAES_95286 (A0A0Q3MD01), AAES_86324 (A0A0Q3MFF4), AAES_78278 (A0A0Q3MGR6), AAES_208728 (A0A0Q3MHR8), AAES_73634 (A0A0Q3MHX7), AAES_76205 (A0A0Q3MIC3), AAES_71541 (A0A0Q3MIL0), AAES_69567 (A0A0Q3MJJ5), AAES_205316 (A0A0Q3MKD4), AAES_65452 (A0A0Q3ML33), AAES_59634 (A0A0Q3MLQ2), AAES_59298 (A0A0Q3MLR2), AAES_55079 (A0A0Q3MMS8), AAES_52435 (A0A0Q3MN80), AAES_87379 (A0A0Q3MPF5), AAES_44915 (A0A0Q3MQL0), AAES_38625 (A0A0Q3MTI3), AAES_40519 (A0A0Q3NFI4), AAES_34461 (A0A0Q3NQ08), AAES_163146 (A0A0Q3P050), AAES_33674 (A0A0Q3P3L7), AAES_255535 (A0A0Q3P5A3), AAES_140495 (A0A0Q3P5K7), AAES_98686 (A0A0Q3PGL9), AAES_144151 (A0A0Q3PGT3), AAES_96728 (A0A0Q3PGY0), AAES_99046 (A0A0Q3PH04), AAES_142558 (A0A0Q3PH77), AAES_161612 (A0A0Q3PHN4), AAES_162081 (A0A0Q3PHS9), AAES_140507 (A0A0Q3PI11), AAES_140852 (A0A0Q3PIR3), AAES_119101 (A0A0Q3PQD1), AAES_115905 (A0A0Q3PQS6), AAES_112114 (A0A0Q3PRQ9), AAES_102512 (A0A0Q3PTU7), AAES_98111 (A0A0Q3PV52), AAES_96736 (A0A0Q3PVB8), AAES_191641 (A0A0Q3PVE0), AAES_41903 (A0A0Q3PVN8), AAES_95730 (A0A0Q3PVV6), AAES_95632 (A0A0Q3PVX9), AAES_219969 (A0A0Q3PWR4), AAES_85563 (A0A0Q3PYH3), AAES_209736 (A0A0Q3Q0Y3), AAES_78493 (A0A0Q3Q181), AAES_64269 (A0A0Q3Q479), AAES_57232 (A0A0Q3Q615), AAES_161959 (A0A0Q3QRX6), AAES_103981 (A0A0Q3R1X7), AAES_124214 (A0A0Q3R2Y0), AAES_99564 (A0A0Q3R413), AAES_219441 (A0A0Q3R4J5), AAES_94883 (A0A0Q3R525), AAES_85262 (A0A0Q3R6S0), trip12 (AAES_84127, A0A0Q3R733), AAES_82014 (A0A0Q3R7H5), AAES_74868 (A0A0Q3R9Q5), AAES_73119 (A0A0Q3R9Z3), AAES_55978 (A0A0Q3REN6), RNF8 (AAES_50421, A0A0Q3RF81), AAES_32592 (A0A0Q3SBK2), AAES_142851 (A0A0Q3T4M5), AAES_162178 (A0A0Q3T588), AAES_127492 (A0A0Q3TAC1), AAES_124453 (A0A0Q3TGV1), AAES_97742 (A0A0Q3THK1), AAES_81645 (A0A0Q3TLD8), AAES_56799 (A0A0Q3TSS1), AAES_25154 (A0A0Q3TT33), AAES_56149 (A0A0Q3TTN6), AAES_23913 (A0A0Q3TZQ9), AAES_21143 (A0A0Q3U060), AAES_17279 (A0A0Q3U1V4), AAES_09163 (A0A0Q3U364), AAES_05657 (A0A0Q3U414), AAES_03163 (A0A0Q3U4V9), AAES_04204 (A0A0Q3U4Y1), AAES_06211 (A0A0Q3U5L0), AAES_167767 (A0A0Q3UPU1), AAES_153401 (A0A0Q3UQC9), AAES_130556 (A0A0Q3UQY6), AAES_151300 (A0A0Q3URB7), AAES_115029 (A0A0Q3URJ4), AAES_105469 (A0A0Q3URL7), AAES_102949 (A0A0Q3URR5), AAES_82727 (A0A0Q3USM9), AAES_41900 (A0A0Q3UU35), AAES_188450 (A0A0Q3VAU9), AAES_36604 (A0A0Q3VBJ4), AAES_26365 (A0A0Q3WS69), AAES_25850 (A0A0Q3X267), AAES_22092 (A0A0Q3X7P2), AAES_16956 (A0A0Q3X851), AAES_09643 (A0A0Q3X9E7), AAES_00860 (A0A0Q3X9P9), AAES_13101 (A0A0Q3XA49), AAES_07723 (A0A0Q3XB57), AAES_03947 (A0A0Q3XB97), AAES_58192 (A0A0Q3XCH5)
